L-arginine biosynthesis in Lawsonibacter faecis

Class: Amino-acid biosynthesis. Proteins placed by automatic annotation (unreviewed entries).

Sub-pathway: N(2)-acetyl-L-ornithine from L-glutamate
Step 1 of 4: amino-acid N-acetyltransferase (EC 2.3.1.1); glutamate N-acetyltransferase (EC 2.3.1.35). Genes: argJ (H8S62_14555, A0A8J6ME69)
  L-glutamate + acetyl-CoA = N-acetyl-L-glutamate + CoA + H(+) [RHEA:24292]
  N(2)-acetyl-L-ornithine + L-glutamate = N-acetyl-L-glutamate + L-ornithine [RHEA:15349]
Step 2 of 4: acetylglutamate kinase (EC 2.7.2.8). Genes: argB (H8S62_14545, A0A8J6MDU6)
  N-acetyl-L-glutamate + ATP = N-acetyl-L-glutamyl 5-phosphate + ADP [RHEA:14629]
Step 3 of 4: N-acetyl-gamma-glutamyl-phosphate reductase (EC 1.2.1.38). Genes: argC (H8S62_14560, A0A8J6J914)
  N-acetyl-L-glutamate 5-semialdehyde + phosphate + NADP(+) = N-acetyl-L-glutamyl 5-phosphate + NADPH + H(+) [RHEA:21588]
Step 4 of 4: acetylornithine transaminase (EC 2.6.1.11). Genes: argD (H8S62_14540, A0A8J6MH67)
  N(2)-acetyl-L-ornithine + 2-oxoglutarate = N-acetyl-L-glutamate 5-semialdehyde + L-glutamate [RHEA:18049]

Sub-pathway: carbamoyl phosphate from bicarbonate
Step 1 of 1: carbamoyl-phosphate synthase (glutamine-hydrolyzing) (EC 6.3.5.5). Genes: carA (H8S62_04585, A0A8J6JJ94)
  hydrogencarbonate + L-glutamine + 2 ATP + H2O = carbamoyl phosphate + L-glutamate + 2 ADP + phosphate + 2 H(+) [RHEA:18633]
  L-glutamine + H2O = L-glutamate + NH4(+) [RHEA:15889]
Step 1 of 1: carbamoyl-phosphate synthase (glutamine-hydrolyzing) (EC 6.3.5.5); carbamoyl-phosphate synthase (ammonia) (EC 6.3.4.16). Genes: carB (H8S62_04580, A0A8J6JBA0)
  hydrogencarbonate + L-glutamine + 2 ATP + H2O = carbamoyl phosphate + L-glutamate + 2 ADP + phosphate + 2 H(+) [RHEA:18633]
  hydrogencarbonate + NH4(+) + 2 ATP = carbamoyl phosphate + 2 ADP + phosphate + 2 H(+) [RHEA:18029]

Sub-pathway: L-arginine from L-ornithine and carbamoyl phosphate
Step 2 of 3: argininosuccinate synthase (EC 6.3.4.5). Genes: argG (H8S62_14570, A0A8J6JMX6)
  L-citrulline + L-aspartate + ATP = 2-(N(omega)-L-arginino)succinate + AMP + diphosphate + H(+) [RHEA:10932]
Step 3 of 3: argininosuccinate lyase (EC 4.3.2.1). Genes: argH (H8S62_14565, A0A8J6JLI5)
  2-(N(omega)-L-arginino)succinate = fumarate + L-arginine [RHEA:24020]

Not placed at a step:
Other members. Genes: argR (H8S62_02205, A0A8J6JJE7)
